Organism: Leptospira congkakensis. Proteins placed by automatic annotation (unreviewed entries).

Sub-pathway: sn-glycerol 3-phosphate from glycerol
Step 1 of 1: glycerol kinase (EC 2.7.1.30). Genes: glpK (EHQ69_13385, A0A4Z1A7J5)
  glycerol + ATP = sn-glycerol 3-phosphate + ADP + H(+) [RHEA:21644]

Pathway: glycerol degradation via glycerol kinase pathway (polyol metabolism) in Leptospira congkakensis.
